L-proline biosynthesis in Pelagibacterium lacus

Class: Amino-acid biosynthesis. Proteins placed by automatic annotation (unreviewed entries).

Sub-pathway: L-glutamate 5-semialdehyde from L-glutamate
Step 1 of 2: glutamate 5-kinase (EC 2.7.2.11). Genes: proB (DVH29_05360, A0A369W6C6)
  L-glutamate + ATP = L-glutamyl 5-phosphate + ADP [RHEA:14877]
Step 2 of 2: glutamate-5-semialdehyde dehydrogenase (EC 1.2.1.41). Genes: proA (DVH29_05365, A0A369W4V0)
  L-glutamate 5-semialdehyde + phosphate + NADP(+) = L-glutamyl 5-phosphate + NADPH + H(+) [RHEA:19541]

Sub-pathway: L-proline from L-glutamate 5-semialdehyde
Step 1 of 1: pyrroline-5-carboxylate reductase (EC 1.5.1.2). Genes: proC (DVH29_09945, A0A369W319)
  L-proline + NADP(+) = (S)-1-pyrroline-5-carboxylate + NADPH + 2 H(+) [RHEA:14109]
  L-proline + NAD(+) = (S)-1-pyrroline-5-carboxylate + NADH + 2 H(+) [RHEA:14105]

Not placed at a step:
Other members. Genes: DVH29_07610 (A0A369W4Q7)
